Organism: Saccharomyces cerevisiae

Inferred computationally, by protein orthology, from the curated human pathway; names of forms and residue numbers follow that pathway's proteins.

Steps:

1. NPC1L1 binds ezetimibe
Equation: NCR1(22-1332) [plasma membrane] + EZE [extracellular region] => NPC1L1:ezetimibe [plasma membrane]
Where:
  EZE = ezetimibe [Guide to Pharmacology:6816]
  NPC1L1:ezetimibe = complex of NCR1(22-1332), EZE
PMID: 15928087, 18187582

Participating genes (1): NCR1

Pathway: Intestinal lipid absorption
Reactome R-SCE-8963678; GO: intestinal lipid absorption (GO:0098856)

Parent pathway: Intestinal absorption

PMID: 15173162